Pathway: Nucleocytoplasmic transport - Coturnix japonica (Japanese quail)
KEGG pathway cjo03013
Organism: Coturnix japonica (Japanese quail) (Eukaryotes > Animals > Birds > Galliformes)
The steps and any description are KEGG's general ones. This genome's genes are matched to them by orthology.
Class: Genetic Information Processing > Translation

The exchange of molecules between the nucleus and cytoplasm is mediated through nuclear pore complexes (NPCs) embedded in the nuclear envelope. The NPC is composed of highly conserved, distinct structural modules: the inner pore ring, the cytoplasmic and nuclear rings as well as the cytoplasmic filaments and the nuclear basket. Nuclear transport receptors (e.g. importins and exportins) mediate translocation of cargos through the NPC. Cargo proteins harbouring a nuclear export signal (NES) bind to exportins and Ran-GTP to form an export complex in the nucleoplasm. Nuclear export of bulk mRNA is provided by the non-karyopherin transport proteins TAP-p15 in a Ran-GTP-independent manner. Several EJC factors are known to function in mRNA export.

Genes:
  AAAS (107306965): LOW QUALITY PROTEIN: aladin [K14320]
  NUP42 (107309155): nucleoporin NUP42 [K14321]
  GLE1 (107321817): nucleoporin GLE1 [K18723]
  107323332: ATP-dependent RNA helicase DDX19B isoform X1 [K18655; EC 5.6.2.7]
  RAE1 (107323078): mRNA export factor isoform X1 [K14298]
  NUP98 (107308593): nuclear pore complex protein Nup98-Nup96 isoform X1 [K14297]
  NUP214 (107321812): nuclear pore complex protein Nup214 isoform X1 [K14317]
  NUP88 (107322535): nuclear pore complex protein Nup88 [K14318]
  107306461: LOW QUALITY PROTEIN: E3 SUMO-protein ligase RanBP2-like [K12172; EC 2.3.2.-]
  RANGAP1 (107312984): ran GTPase-activating protein 1 [K14319]
  UBE2I (107320592): SUMO-conjugating enzyme UBC9 [K10577]
  107317986: small ubiquitin-related modifier 3 [K12160]
  SUMO2 (107322333): small ubiquitin-related modifier 2 [K12160]
  SUMO1 (107316547): small ubiquitin-related modifier 1 [K12160]
  NUP160 (107314140): nuclear pore complex protein Nup160 isoform X3 [K14303]
  NUP85 (107322343): nuclear pore complex protein Nup85 isoform X1 [K14304]
  SEC13 (107319862): protein SEC13 homolog isoform X1 [K14004]
  NUP107 (107310527): nuclear pore complex protein Nup107 isoform X1 [K14301]
  NUP133 (107311419): nuclear pore complex protein Nup133 [K14300]
  SEH1L (107310035): nucleoporin SEH1 isoform X1 [K14299]
  NUP43 (107311578): nucleoporin Nup43 [K14305]
  NUP37 (107316257): nucleoporin Nup37 [K14302]
  AHCTF1 (107311239): protein ELYS isoform X1 [K25129]
  NUP62CL (107312520): nucleoporin-62 C-terminal-like protein [K14306]
  NUP58 (107308303): nucleoporin p58/p45 isoform X1 [K14307]
  NUP54 (107313349): nucleoporin p54 isoform X1 [K14308]
  NUP205 (107312106): nuclear pore complex protein Nup205 isoform X1 [K14310]
  NUP188 (107321746): nucleoporin NUP188 homolog isoform X1 [K14311]
  NUP155 (107305850): nuclear pore complex protein Nup155 [K14312]
  NUP93 (107319172): nuclear pore complex protein Nup93 isoform X1 [K14309]
  NUP35 (107316450): nucleoporin NUP35 isoform X1 [K14313]
  NDC1 (107317727): LOW QUALITY PROTEIN: nucleoporin NDC1 [K14315]
  NUP210L (107324477): nuclear pore membrane glycoprotein 210-like isoform X2 [K14314]
  NUP210 (107319711): nuclear pore membrane glycoprotein 210 [K14314]
  POM121 (107322637): nuclear envelope pore membrane protein POM 121 isoform X1 [K14316]
  TMEM33 (107313787): transmembrane protein 33 [K20724]
  TPR (107317323): nucleoprotein TPR isoform X1 [K09291]
  NUP50 (107317542): nuclear pore complex protein Nup50 [K14295]
  NUP153 (107309675): LOW QUALITY PROTEIN: nuclear pore complex protein Nup153 [K14296]
  SENP2 (107317897): sentrin-specific protease 2 isoform X1 [K03345; EC 3.4.22.68]
  KPNA1 (107319004): importin subunit alpha-5 [K23940]
  KPNA2 (107322273): importin subunit alpha-1 [K15043]
  KPNA7 (107320728): importin subunit alpha-8 [K15043]
  KPNA3 (107308163): importin subunit alpha-4 isoform X1 [K23583]
  KPNA4 (107318358): importin subunit alpha-3 [K23583]
  KPNA5 (107311803): importin subunit alpha-6 [K15042]
  KPNA6 (107323857): importin subunit alpha-7 isoform X1 [K15042]
  KPNB1 (107325188): importin subunit beta-1 [K14293]
  TNPO1 (107306051): transportin-1 isoform X1 [K18752]
  TNPO2 (107307173): transportin-2 [K18727]
  TNPO3 (107309307): transportin-3 isoform X1 [K15436]
  IPO5 (107308019): importin-5 [K20222]
  IPO7 (107314617): importin-7 [K20223]
  IPO8 (107315516): importin-8 [K18755]
  IPO9 (107324647): importin-9 [K20224]
  IPO11 (107306028): importin-11 isoform X2 [K25201]
  IPO13 (107317478): importin-13 [K25202]
  SNUPN (107318620): snurportin-1 [K13151]
  XPO1 (107310786): exportin-1 [K14290]
  CSE1L (107322962): exportin-2 isoform X1 [K18423]
  XPOT (107310120): exportin-T [K14288]
  XPO4 (107308323): exportin-4 [K25203]
  XPO5 (107311269): exportin-5 isoform X1 [K14289]
  XPO6 (107320887): exportin-6 isoform X1 [K25204]
  XPO7 (107323766): exportin-7 isoform X1 [K18460]
  RAN (107321272): GTP-binding nuclear protein Ran [K07936]
  EEF1A2 (107323021): elongation factor 1-alpha 2 [K03231]
  EEF1A1 (107312043): elongation factor 1-alpha 1 [K03231]
  PHAX (107306455): phosphorylated adapter RNA export protein [K14291]
  NCBP1 (107306649): nuclear cap-binding protein subunit 1 [K12882]
  107312499: nuclear cap-binding protein subunit 2 [K12883]
  NCBP2 (107318160): LOW QUALITY PROTEIN: nuclear cap-binding protein subunit 2 [K12883]
  NMD3 (107318428): 60S ribosomal export protein NMD3 [K07562]
  MAGOH (107317658): protein mago nashi homolog [K12877]
  CASC3 (107325203): protein CASC3 isoform X1 [K14323]
  EIF4A3 (107310927): eukaryotic initiation factor 4A-III [K13025; EC 5.6.2.7]
  SAP18 (107308318): histone deacetylase complex subunit SAP18 [K14324]
  RNPS1 (107320923): RNA-binding protein with serine-rich domain 1 [K14325]
  PNN (107315081): pinin [K13114]
  ALYREF (107322159): THO complex subunit 4 [K12881]
  UPF1 (107325348): regulator of nonsense transcripts 1 isoform X1 [K14326; EC 5.6.2.5, 5.6.2.3]
  UPF2 (107317075): regulator of nonsense transcripts 2 isoform X1 [K14327]
  UPF3A (107307844): regulator of nonsense transcripts 3A [K14328]
  UPF3B (107312909): regulator of nonsense transcripts 3B isoform X1 [K14328]
  NXT2 (107312774): NTF2-related export protein 2 isoform X1 [K14285]
  SRRM1 (107323994): serine/arginine repetitive matrix protein 1 isoform X1 [K13171]
  PYM1 (107325759): partner of Y14 and mago [K14294]
  THOC1 (107310040): LOW QUALITY PROTEIN: THO complex subunit 1 [K12878]
  THOC2 (107312923): THO complex subunit 2 isoform X1 [K12879]
  THOC5 (107321332): THO complex subunit 5 homolog isoform X1 [K13174]
  THOC6 (107307759): LOW QUALITY PROTEIN: THO complex subunit 6 homolog [K13175]
  THOC7 (107319892): THO complex subunit 7 homolog [K13176]
  THOC3 (107320363): THO complex subunit 3 [K12880]
